Organism: Mus musculus (translated from human by orthology)
Evidence: text mining, prediction, high-throughput screens or automatic expansion of pathway diagrams; not curated as such by hand

Text-mined or predicted regulation:
- Transcription factors without a cited paper, each regulates transcription of [this gene product]: Ctcf, Esr1, Ets1, Foxa1, Mitf, Stat1, Tfap2c [PAZAR, DoRothEA confidence D]; Hnf4a [HOCOMOCO, PAZAR, DoRothEA confidence C]; Mbd2, Nr2f1, Thap1, Zbtb7a [ReMap, DoRothEA confidence D]

Target: Cacna1h
Identifier: E9Q6P9